MapMan bin: Protein homeostasis > ubiquitin-proteasome system > membrane-associated protein degradation > ER-associated protein degradation (ERAD) > substrate processing > E4 multiubiquitination enzyme (UFD2)
Species: Prasinoderma coloniale
Database: MapMan bin assignment (PLAZA 5.0)
Identifier: 19.2.4.2.3.1
Parent bin: Protein homeostasis > ubiquitin-proteasome system > membrane-associated protein degradation > ER-associated protein degradation (ERAD) > substrate processing

Genes assigned to this bin (1):
- PRCOL_00002499
